Pathway: Cysteine and methionine metabolism - Alloscardovia omnicolens AN1009
KEGG pathway aom00270
Organism: Alloscardovia omnicolens AN1009
Derived from the reference map by orthology, which does not show that the pathway is active here.
Only part of this genome's gene assignments is listed here.
Class: Metabolism > Amino acid metabolism

Cysteine and methionine are sulfur-containing amino acids. Cysteine is synthesized from serine through different pathways in different organism groups. In bacteria and plants, cysteine is converted from serine (via acetylserine) by transfer of hydrogen sulfide. In animals, methionine-derived homocysteine is used as sulfur source and its condensation product with serine (cystathionine) is converted to cysteine. Cysteine is metabolized to pyruvate in multiple routes. Methionine is an essential amino acid, which animals cannot synthesize. In bacteria and plants, methionine is synthesized from aspartate. S-Adenosylmethionine (SAM), synthesized from methionine and ATP, is a methyl group donor in many important transfer reactions including DNA methylation for regulation of gene expression. SAM may also be used to regenerate methionine in the methionine salvage pathway.

## Reactions
* 5'-Methylthioadenosine => 5-Methylthio-D-ribose. 5'-Methylthioadenosine + H2O <=> Adenine + 5-Methylthio-D-ribose (R01401, EC 3.2.2.9). Catalysed by adenosylhomocysteine nucleosidase: mtnN (ABXS68_02540).
* S-Adenosyl-L-homocysteine => S-Ribosyl-L-homocysteine. S-Adenosyl-L-homocysteine + H2O <=> S-Ribosyl-L-homocysteine + Adenine (R00194, EC 3.2.2.9). Catalysed by adenosylhomocysteine nucleosidase: mtnN.
